A KEGG organism pathway
Organism: Xiphophorus maculatus (southern platyfish) (Eukaryotes > Animals > Fishes > other Teleostei)
Genes are placed on KEGG's reference pathway by orthology. The organism may not use every step.

Interactions and regulation (reference wiring, genes placed by orthology)
- ncbp1 binds ncbp2 and upf1/102235710 [UPF1].
- nudt21 binds cpsf6/102235230 [CPSF6_7].
- clp1 binds pcf11.
- The complex of fip1l1b/fip1l1a + cpsf3 + cpsf2 + cpsf1 + cpsf4 binds the complex of wdr33 + wdr82/102223222 [WDR82] + ppp1caa group (ppp1caa, ppp1cc, 102232527 [PPP1C], 102219385 [PPP1C], 102229527 [PPP1C], 102223696 [PPP1C]) + ssu72.
- nxf1a binds nxt2.
- sympk binds the complex of cstf1 + cstf2 + cstf3.
- dazap1 group (dazap1, msi1b, msi2b, 102220933 [MSI]) binds pabpc1 group (pabpc1, pabpc4, 102234856 [PABPC], 102230133 [PABPC]).
- etf1a binds the complex of upf1/102235710 [UPF1] + upf2 + upf3b/upf3a.
- The complex of upf1/102235710 [UPF1] + upf2 + upf3b/upf3a binds gspt1l/gspt1.
- gspt1l/gspt1 binds pabpc1 group.
- smg1 binds ppp2cab group (ppp2cab, ppp2cb, ppp2r1bb, ppp2r2d, ppp2r2ca, ppp2r2aa, ppp2r2ba, ppp2r2ab, ppp2r3c, ppp2r3a, ppp2r3b, ppp2r5ca, ppp2r5a, ppp2r5eb, ppp2r5d, ppp2r5b, 102223777 [PPP2C], 102232137 [PPP2R2], 102217180 [PPP2R5]) and smg7.
- smg1 activates upf1/102235710 [UPF1] by phosphorylation and binding.
- smg7 binds smg5 and upf1/102235710 [UPF1].
- smg5 binds upf1/102235710 [UPF1].
- ppp2cab group binds smg5 and smg6.
- smg6 binds upf1/102235710 [UPF1].
- hbs1l binds pelo.

Genes
- ncbp1 (102224591): nuclear cap-binding protein subunit 1 [K12882]
- ncbp2 (102228315): nuclear cap-binding protein subunit 2 [K12883]
- upf3b (102229226): regulator of nonsense transcripts 3B [K14328]
- upf3a (102218128): regulator of nonsense transcripts 3A isoform X1 [K14328]
- rbm8a (102229932): RNA-binding protein 8A isoform X1 [K12876]
- magoh (102233713): protein mago nashi homolog [K12877]
- casc3 (102217454): protein CASC3 [K14323]
- eif4a3 (102230231): eukaryotic initiation factor 4A-III [K13025; EC 5.6.2.7]
- sap18 (102226094): histone deacetylase complex subunit SAP18 [K14324]
- pnn (102221900): pinin [K13114]
- acin1b (102237119): apoptotic chromatin condensation inducer in the nucleus-like [K12875]
- acin1a (102217545): apoptotic chromatin condensation inducer in the nucleus [K12875]
- rnps1 (102229264): RNA-binding protein with serine-rich domain 1 [K14325]
- 102220164: THO complex subunit 4 [K12881]
- alyref (102217946): THO complex subunit 4-like isoform X1 [K12881]
- ddx19a (102225349): ATP-dependent RNA helicase DDX19B-like [K18655; EC 5.6.2.7]
- 102229321: ATP-dependent RNA helicase DDX19B [K18655; EC 5.6.2.7]
- gle1 (102222697): nucleoporin GLE1 [K18723]
- nxf1a (102222705): nuclear RNA export factor 1 [K14284]
- nxt2 (102237466): NTF2-related export protein 2 [K14285]
- pym1 (102229398): partner of Y14 and mago [K14294]
- srrm1 (102224403): serine/arginine repetitive matrix protein 1 isoform X3 [K13171]
- rngtt (102225982): mRNA-capping enzyme [K13917; EC 2.7.7.50, 3.6.1.74]
- rnmt (102235108): mRNA cap guanine-N7 methyltransferase [K00565; EC 2.1.1.56]
- taf15 (102220690): RNA-binding protein FUS [K13098]
- tardbpb (102220505): TAR DNA-binding protein 43-like isoform X2 [K23600]
- tardbpa (102227033): TAR DNA-binding protein 43 isoform X1 [K23600]
- pabpn1 (102229160): polyadenylate-binding protein 2 isoform X1 [K14396]
- pabpn1l (102231342): embryonic polyadenylate-binding protein 2 [K14396]
- nudt21 (102223658): cleavage and polyadenylation specificity factor subunit 5 [K14397]
- 102235230: cleavage and polyadenylation specificity factor subunit 7 [K14398]
- cpsf6 (102223253): cleavage and polyadenylation specificity factor subunit 6 isoform X5 [K14398]
- papolg (102217227): poly(A) polymerase gamma [K14376; EC 2.7.7.19]
- clp1 (102216608): polyribonucleotide 5'-hydroxyl-kinase Clp1 [K14399; EC 2.7.1.78]
- pcf11 (102228657): pre-mRNA cleavage complex 2 protein Pcf11 [K14400]
- cpsf1 (102228849): cleavage and polyadenylation specificity factor subunit 1 [K14401]
- cpsf2 (102238047): cleavage and polyadenylation specificity factor subunit 2 [K14402]
- cpsf3 (102220704): cleavage and polyadenylation specificity factor subunit 3-like [K14403; EC 3.1.27.-]
- cpsf3 (102227387): cleavage and polyadenylation specificity factor subunit 3 [K14403; EC 3.1.27.-]
- cpsf4 (102231355): cleavage and polyadenylation specificity factor subunit 4 [K14404]
- fip1l1b (102237555): pre-mRNA 3'-end-processing factor FIP1-like isoform X1 [K14405]
- fip1l1a (102230937): pre-mRNA 3'-end-processing factor FIP1 [K14405]
- wdr33 (102222481): pre-mRNA 3' end processing protein WDR33 [K15542]
- wdr82 (102223275): WD repeat-containing protein 82 [K14962]
- 102223222: WD repeat-containing protein 82-like isoform X3 [K14962]
- 102232527: serine/threonine-protein phosphatase PP1-beta catalytic subunit [K06269; EC 3.1.3.16]
- 102219385: serine/threonine-protein phosphatase PP1-beta catalytic subunit [K06269; EC 3.1.3.16]
- 102229527: serine/threonine-protein phosphatase alpha-2 isoform-like [K06269; EC 3.1.3.16]
- ppp1caa (102233529): serine/threonine-protein phosphatase alpha-2 isoform [K06269; EC 3.1.3.16]
- 102223696: serine/threonine-protein phosphatase PP1-gamma catalytic subunit B-like [K06269; EC 3.1.3.16]
- ppp1cc (102230984): serine/threonine-protein phosphatase PP1-gamma catalytic subunit [K06269; EC 3.1.3.16]
- ssu72 (102220175): RNA polymerase II subunit A C-terminal domain phosphatase SSU72 [K15544; EC 3.1.3.16]
- cstf1 (102232054): cleavage stimulation factor subunit 1 [K14406]
- cstf2 (102227161): cleavage stimulation factor subunit 2 isoform X1 [K14407]
- cstf3 (102225498): cleavage stimulation factor subunit 3 [K14408]
- sympk (102222475): symplekin isoform X2 [K06100]
- 102220933: RNA-binding protein Musashi homolog 1 [K14411]
- dazap1 (102216834): DAZ-associated protein 1 isoform X2 [K14411]
- msi1b (102232332): RNA-binding protein Musashi homolog 1 isoform X1 [K14411]
- msi2b (102223905): RNA-binding protein Musashi homolog 2 isoform X1 [K14411]
- 102234856: polyadenylate-binding protein 1 [K13126]
- pabpc1 (102221478): polyadenylate-binding protein 1 [K13126]
- 102230133: embryonic polyadenylate-binding protein B-like isoform X1 [K13126]
- pabpc4 (102225611): polyadenylate-binding protein 4 [K13126]
- etf1a (102219362): eukaryotic peptide chain release factor subunit 1 [K03265]
- gspt1l (102220839): eukaryotic peptide chain release factor GTP-binding subunit ERF3A isoform X1 [K03267]
- gspt1 (102234904): eukaryotic peptide chain release factor GTP-binding subunit ERF3A isoform X1 [K03267]
- 102235710: regulator of nonsense transcripts 1-like isoform X1 [K14326; EC 5.6.2.5, 5.6.2.3]
- upf1 (102238036): regulator of nonsense transcripts 1 isoform X2 [K14326; EC 5.6.2.5, 5.6.2.3]
- upf2 (102229634): regulator of nonsense transcripts 2 isoform X1 [K14327]
- smg1 (102231795): serine/threonine-protein kinase SMG1 isoform X2 [K08873; EC 2.7.11.1]
- smg7 (102237763): protein SMG7 isoform X1 [K14409]
- smg5 (102231063): protein SMG5 [K11125]
- smg6 (102238347): telomerase-binding protein EST1A [K11124; EC 3.1.-.-]
- 102223777: serine/threonine-protein phosphatase 2A catalytic subunit beta isoform [K04382; EC 3.1.3.16]
- ppp2cab (102221749): serine/threonine-protein phosphatase 2A catalytic subunit alpha isoform [K04382; EC 3.1.3.16]
- ppp2cb (102237558): serine/threonine-protein phosphatase 2A catalytic subunit beta isoform [K04382; EC 3.1.3.16]
- ppp2r1bb (102218705): serine/threonine-protein phosphatase 2A 65 kDa regulatory subunit A beta isoform [K03456]
- ppp2r2d (102223991): serine/threonine-protein phosphatase 2A 55 kDa regulatory subunit B delta isoform [K04354]
- ppp2r2ca (102237020): serine/threonine-protein phosphatase 2A 55 kDa regulatory subunit B beta isoform-like [K04354]
- ppp2r2aa (102220954): serine/threonine-protein phosphatase 2A 55 kDa regulatory subunit B alpha isoform isoform X1 [K04354]
- ppp2r2ba (102225941): serine/threonine-protein phosphatase 2A 55 kDa regulatory subunit B beta isoform isoform X1 [K04354]
- 102232137: serine/threonine-protein phosphatase 2A 55 kDa regulatory subunit B gamma isoform isoform X2 [K04354]
- ppp2r2ab (102236397): serine/threonine-protein phosphatase 2A 55 kDa regulatory subunit B alpha isoform-like [K04354]
- ppp2r3c (102227765): serine/threonine-protein phosphatase 2A regulatory subunit B'' subunit gamma [K11583]
- ppp2r3a (102223746): serine/threonine-protein phosphatase 2A regulatory subunit B'' subunit alpha isoform X1 [K11583]
- ppp2r3b (102229339): serine/threonine-protein phosphatase 2A regulatory subunit B'' subunit beta isoform X1 [K11583]
- ppp2r5ca (102220157): serine/threonine-protein phosphatase 2A 56 kDa regulatory subunit gamma isoform isoform X3 [K11584]
- ppp2r5a (102220866): serine/threonine-protein phosphatase 2A 56 kDa regulatory subunit alpha isoform [K11584]
- ppp2r5eb (102219851): serine/threonine-protein phosphatase 2A 56 kDa regulatory subunit epsilon isoform isoform X1 [K11584]
- ppp2r5d (102224452): serine/threonine-protein phosphatase 2A 56 kDa regulatory subunit delta isoform [K11584]
- 102217180: serine/threonine-protein phosphatase 2A 56 kDa regulatory subunit gamma isoform-like isoform X1 [K11584]
- ppp2r5b (102220780): serine/threonine-protein phosphatase 2A 56 kDa regulatory subunit beta isoform [K11584]
- hbs1l (102222605): HBS1-like protein isoform X2 [K14416]
- pelo (102229270): protein pelota homolog [K06965]

This pathway is mRNA surveillance pathway - Xiphophorus maculatus (southern platyfish).
KEGG pathway xma03015
Class: Genetic Information Processing > Translation

The mRNA surveillance pathway is a quality control mechanism that detects and degrades abnormal mRNAs. These pathways include nonsense-mediated mRNA decay (NMD), nonstop mRNA decay (NSD), and no-go decay (NGD). NMD is a mechanism that eliminates mRNAs containing premature translation-termination codons (PTCs). In vertebrates, PTCs trigger efficient NMD when located upstream of an exon junction complex (EJC). Upf3, together with Upf1 and Upf2, may signal the presence of the PTC to the 5'end of the transcript, resulting in decapping and rapid exonucleolytic digestion of the mRNA. In the NSD pathway, which targets mRNAs lacking termination codons, the ribosome is believed to translate through the 3' untranslated region and stall at the end of the poly(A) tail. NSD involves an eRF3-like protein, Ski7p, which is hypothesized to bind the empty A site of the ribosome and recruit the exosome to degrade the mRNA from the 3' end. NGD targets mRNAs with stalls in translation elongation for endonucleolytic cleavage in a process involving the Dom34 and Hbs1 proteins.

Related pathways
- Nucleocytoplasmic transport; RNA degradation; Spliceosome
